Urea degradation in Azospirillum griseum

Class: Nitrogen metabolism. Proteins placed by automatic annotation (unreviewed entries).

Sub-pathway: CO(2) and NH(3) from urea (urease route)
Step 1 of 1: urease (EC 3.5.1.5). Genes: ureA (EJ903_03895, A0A3S0IHW4), ureC (EJ903_03885, A0A3S0K7N7), ureB (EJ903_03890, A0A3S0RBR0)
  urea + 2 H2O + H(+) = hydrogencarbonate + 2 NH4(+) [RHEA:20557]
